A KEGG organism pathway
Organism: Leptogranulimonas caecicola (Prokaryotes > Bacteria > Actinomycetota > Leptogranulimonas)
Genes are placed on KEGG's reference pathway by orthology. The organism may not use every step.

Reaction sequence 1 (genes listed for only part of it):
Step 1: D-Glucose 1-phosphate => UDP-glucose. UTP + D-Glucose 1-phosphate <=> Diphosphate + UDP-glucose (R00289, EC 2.7.7.9). Catalysed by UTP--glucose-1-phosphate uridylyltransferase: galU (ATTO_02050).
Step 2: UDP-glucose => Amylose. Reaction R00292. No gene is listed for this step.
Step 3: From the substrate of step 1: D-Glucose 1-phosphate => ADP-glucose. ATP + D-Glucose 1-phosphate <=> Diphosphate + ADP-glucose (R00948, EC 2.7.7.27). Catalysed by glucose-1-phosphate adenylyltransferase: ATTO_03010.
Step 4: ADP-glucose => Amylose. ADP-glucose + Amylose <=> ADP + Amylose (R02421, EC 2.4.1.21). Catalysed by starch synthase: glgA (ATTO_03030).
Step 5: Amylose <=> Starch (R02110, EC 2.4.1.18). Catalysed by 1,4-alpha-glucan branching enzyme: ATTO_02990.

Reaction sequence 2:
Step 1: Starch => D-Glucose 1-phosphate. Starch + Orthophosphate <=> Amylose + D-Glucose 1-phosphate (R02111, EC 2.4.1.1). Catalysed by glycogen phosphorylase: ATTO_03000.
Step 2: D-Glucose 1-phosphate <=> D-Glucose 6-phosphate (R08639, EC 5.4.2.2). Catalysed by phosphoglucomutase: ATTO_06350.

Further reactions:
- D-Glucose => D-Glucose 6-phosphate. ATP + D-Glucose <=> ADP + D-Glucose 6-phosphate (R00299, EC 2.7.1.2). Catalysed by glucokinase: ATTO_15110.
- D-Glucose 6-phosphate <=> D-Fructose 6-phosphate (R00771, EC 5.3.1.9). Catalysed by glucose-6-phosphate isomerase: pgi (ATTO_00770).
- alpha,alpha'-Trehalose 6-phosphate => D-Glucose + D-Glucose 6-phosphate. H2O + alpha,alpha'-Trehalose 6-phosphate <=> D-Glucose + D-Glucose 6-phosphate (R00837, EC 3.2.1.122). Catalysed by maltose-6'-phosphate glucosidase: malH (ATTO_02210).
- alpha,alpha-Trehalose => alpha,alpha'-Trehalose 6-phosphate. alpha,alpha-Trehalose + Protein N(pi)-phospho-L-histidine <=> alpha,alpha'-Trehalose 6-phosphate + Protein histidine (R02780, EC 2.7.1.201). Catalysed by sugar PTS system EIIA component: ATTO_02230.
- Cellobiose => 6-Phospho-beta-D-glucosyl-(1,4)-D-glucose. Protein N(pi)-phospho-L-histidine + Cellobiose <=> Protein histidine + 6-Phospho-beta-D-glucosyl-(1,4)-D-glucose (R11172, EC 2.7.1.205). Catalysed by cellobiose PTS system EIIA component: ATTO_11880; cellobiose PTS system EIIB component: celA (ATTO_05310), ATTO_11890; cellobiose PTS system EIIC component: ATTO_05320, ATTO_11900.
- 6-Phospho-beta-D-glucosyl-(1,4)-D-glucose => D-Glucose 6-phosphate + D-Glucose. 6-Phospho-beta-D-glucosyl-(1,4)-D-glucose + H2O <=> D-Glucose + D-Glucose 6-phosphate (R00839, EC 3.2.1.86). Catalysed by 6-phospho-beta-glucosidase: bglH3 (ATTO_05340), ATTO_11920.
- Cellulose => Cellodextrin. Cellulose + H2O <=> Cellulose + Cellodextrin (R11307, EC 3.2.1.4). Catalysed by endoglucanase: ATTO_11640.
- Cellodextrin <=> Cellobiose (R11308, EC 3.2.1.4). Catalysed by endoglucanase: ATTO_11640.
- Starch <=> Dextrin + Maltose (R02112, EC 3.2.1.1). Catalysed by alpha-amylase: amyL (ATTO_13810).
- Maltose => Maltose 6'-phosphate. Protein N(pi)-phospho-L-histidine + Maltose <=> Protein histidine + Maltose 6'-phosphate (R04111, EC 2.7.1.208). Catalysed by alpha-glucoside PTS system EIICB component: malP (ATTO_02200); sugar PTS system EIIA component: ATTO_02230.
- Maltose 6'-phosphate => D-Glucose + D-Glucose 6-phosphate. H2O + Maltose 6'-phosphate <=> D-Glucose + D-Glucose 6-phosphate (R00838, EC 3.2.1.122). Catalysed by maltose-6'-phosphate glucosidase: malH.
- Maltodextrin => Maltose. Maltodextrin + H2O <=> Maltose (R11262, EC 3.2.1.1). Catalysed by alpha-amylase: amyL.
- D-Fructose => D-Fructose 6-phosphate. ATP + D-Fructose <=> ADP + D-Fructose 6-phosphate (R00760, EC 2.7.1.4). Catalysed by fructokinase: ATTO_11940.
- Sucrose => Sucrose 6-phosphate. Sucrose + Protein N(pi)-phospho-L-histidine <=> Sucrose 6-phosphate + Protein histidine (R00811, EC 2.7.1.211). Catalysed by sucrose PTS system EIIBCA or EIIBC component: scrA (ATTO_11960).

This pathway is Starch and sucrose metabolism - Leptogranulimonas caecicola.
KEGG pathway lcal00500
Class: Metabolism > Carbohydrate metabolism

Modules complete in this genome:
- Glycogen biosynthesis, glucose-1P => glycogen/starch (M00854)
